Protein translocation > peroxisome > PEX19 insertion system
Marchantia polymorpha, MapMan bin assignment (PLAZA 5.0)

Identifier: 23.4.2
Parent bin: Protein translocation > peroxisome
Child terms with annotated genes: Protein translocation > peroxisome > PEX19 insertion system > chaperone component PEX19 (1); Protein translocation > peroxisome > PEX19 insertion system > membrane anchor component PEX3 (1); Protein translocation > peroxisome > PEX19 insertion system > PEX3-recruiting component PEX16 (1)

Protein translocation > peroxisome > PEX19 insertion system > chaperone component PEX19 (1):
Mapoly0045s0092

Protein translocation > peroxisome > PEX19 insertion system > membrane anchor component PEX3 (1):
- Mapoly0003s0191

Protein translocation > peroxisome > PEX19 insertion system > PEX3-recruiting component PEX16 (1):
Mapoly0047s0037
